Organism: Rubrobacter radiotolerans. Proteins placed by automatic annotation (unreviewed entries).

Sub-pathway: iminoaspartate from L-aspartate (oxidase route)
Step 1 of 1: L-aspartate oxidase (EC 1.4.3.16). Genes: RradSPS_0090 (A0A023WZ53)
  L-aspartate + O2 = iminosuccinate + H2O2 [RHEA:25876]

Sub-pathway: quinolinate from iminoaspartate
Step 1 of 1: quinolinate synthase (EC 2.5.1.72). Genes: nadA (RradSPS_0088, A0A023WZI2)
  iminosuccinate + dihydroxyacetone phosphate = quinolinate + phosphate + 2 H2O + H(+) [RHEA:25888]

Sub-pathway: nicotinate D-ribonucleotide from quinolinate
Step 1 of 1: nicotinate-nucleotide diphosphorylase (carboxylating) (EC 2.4.2.19). Genes: RradSPS_0089 (A0A023WYR4)
  nicotinate beta-D-ribonucleotide + CO2 + diphosphate = quinolinate + 5-phospho-alpha-D-ribose 1-diphosphate + 2 H(+) [RHEA:12733]

Sub-pathway: deamido-NAD(+) from nicotinate D-ribonucleotide
Step 1 of 1: nicotinate-nucleotide adenylyltransferase (EC 2.7.7.18). Genes: nadD (RradSPS_1529, A0A023X2X1)
  nicotinate beta-D-ribonucleotide + ATP + H(+) = deamido-NAD(+) + diphosphate [RHEA:22860]

Sub-pathway: NAD(+) from deamido-NAD(+) (L-Gln route)
Step 1 of 1: NAD(+) synthase (glutamine-hydrolyzing) (EC 6.3.5.1). Genes: nadE (RradSPS_2408, A0A023X657)
  deamido-NAD(+) + L-glutamine + ATP + H2O = L-glutamate + AMP + diphosphate + NAD(+) + H(+) [RHEA:24384]

Pathway: NAD(+) biosynthesis (cofactor biosynthesis) in Rubrobacter radiotolerans.
